N(7)-methylguanine-tRNA biosynthesis in Diaporthe ampelina

Class: tRNA modification. Proteins placed by automatic annotation (unreviewed entries).

Member: tRNA (guanine(46)-N(7))-methyltransferase (EC 2.1.1.33). Genes: TRM8 (UCDDA912_g05093, A0A0G2HIP2)
  guanosine(46) in tRNA + S-adenosyl-L-methionine = N(7)-methylguanosine(46) in tRNA + S-adenosyl-L-homocysteine [RHEA:42708]
Other members. Genes: UCDDA912_g03392 (A0A0G2FRL8)
